# Amino acid metabolism > biosynthesis > shikimate family > phenylalanine and tyrosine > arogenate dehydratase (ADT)

Organism: Beta vulgaris
Source: MapMan bin assignment (PLAZA 5.0)

Genes assigned to this bin (4):
EL10Ac9g22407, EL10Ac9g22412, EL10Ac8g20071, EL10Ac9g21086

Identifier: 4.1.5.2.4
Parent bin: Amino acid metabolism > biosynthesis > shikimate family > phenylalanine and tyrosine
